Pantothenate and CoA biosynthesis in Parvimonas sp. KA00067 (metagenomic species pangenome msp_1245)
Subsystem of Gut microbiome atlas model msp_1245, a genome-scale metabolic model of Parvimonas sp. KA00067 (metagenomic species pangenome msp_1245). It holds 7 reactions.
The model file names no subsystems; reactions are grouped by the subsystem or pathway that their identifiers have in BiGG, VMH, KEGG or MetaCyc, so a group may be only a fragment of its pathway.

- ATP + Pantetheine -> ADP + Phosphopantetheine in the cytosol. ATP:pantothenate 4'-phosphotransferase (EC 2.7.1.33, 2.7.1.34), no gene assigned.
- ATP + Phosphopantetheine <-> PPi + Dephospho-CoA in the cytosol. ATP:pantetheine-4'-phosphate adenylyltransferase (EC 2.7.7.3), no gene assigned.
- ATP + Dephospho-CoA -> ADP + CoA in the cytosol. ATP:dephospho-CoA 3'-phosphotransferase (EC 2.7.1.24), no gene assigned.
- ATP + N-Pantothenoylcysteine <-> ADP + (R)-4'-Phosphopantothenoyl-L-cysteine in the cytosol. ATP:pantothenate 4'-phosphotransferase (EC 2.7.1.33), no gene assigned.
- H+ + (R)-4'-Phosphopantothenoyl-L-cysteine -> CO2 + Phosphopantetheine in the cytosol. N-[(R)-4'-Phosphopantothenoyl]-L-cysteine carboxy-lyase (EC 4.1.1.36), no gene assigned.
- ATP + PAN -> ADP + 4-phosphopantothenate in the cytosol. ATP:pantothenate 4'-phosphotransferase (EC 2.7.1.33), no gene assigned.
- CTP + L-Cysteine + 4-phosphopantothenate -> PPi + CMP + (R)-4'-Phosphopantothenoyl-L-cysteine in the cytosol. phosphopantothenate-cysteine ligase (EC 6.3.2.5), no gene assigned.